A KEGG organism pathway
Organism: Agrobacterium vitis VAT03-9 (Prokaryotes > Bacteria > Alphaproteobacteria > Agrobacterium)
Derived from the reference map by orthology, which does not show that the pathway is active here.

## Reaction sequence 1
1. Pyruvate + Thiamin diphosphate => 2-(alpha-Hydroxyethyl)thiamine diphosphate. Pyruvate + Thiamin diphosphate <=> 2-(alpha-Hydroxyethyl)thiamine diphosphate + CO2 (R00014, EC 1.2.4.1). Catalysed by pyruvate dehydrogenase E1 component subunit alpha: pdhA (RvVAT039_31800); pyruvate dehydrogenase E1 component subunit beta: RvVAT039_31810.
2. 2-(alpha-Hydroxyethyl)thiamine diphosphate + Enzyme N6-(lipoyl)lysine <=> [Dihydrolipoyllysine-residue acetyltransferase] S-acetyldihydrolipoyllysine + Thiamin diphosphate (R03270, EC 1.2.4.1). Catalysed by pyruvate dehydrogenase E1 component subunit alpha: pdhA; pyruvate dehydrogenase E1 component subunit beta: RvVAT039_31810.
3. [Dihydrolipoyllysine-residue acetyltransferase] S-acetyldihydrolipoyllysine <=> Acetyl-CoA + Enzyme N6-(dihydrolipoyl)lysine. Acetyl-CoA + Enzyme N6-(dihydrolipoyl)lysine <=> CoA + [Dihydrolipoyllysine-residue acetyltransferase] S-acetyldihydrolipoyllysine (R02569, EC 2.3.1.12). Catalysed by pyruvate dehydrogenase E2 component (dihydrolipoyllysine-residue acetyltransferase): RvVAT039_31820.
* Alternative to steps 1-3: Pyruvate => Acetyl-CoA. Pyruvate + CoA + NAD+ <=> Acetyl-CoA + CO2 + NADH + H+ (R00209, EC 1.2.1.104). Catalysed by pyruvate dehydrogenase E1 component subunit alpha: pdhA; pyruvate dehydrogenase E1 component subunit beta: RvVAT039_31810; dihydrolipoyl dehydrogenase: lpdA2 (RvVAT039_14440), lpdA1 (RvVAT039_31850); pyruvate dehydrogenase E2 component (dihydrolipoyllysine-residue acetyltransferase): RvVAT039_31820.
4. Enzyme N6-(dihydrolipoyl)lysine <=> Enzyme N6-(lipoyl)lysine. Enzyme N6-(dihydrolipoyl)lysine + NAD+ <=> Enzyme N6-(lipoyl)lysine + NADH + H+ (R07618, EC 1.8.1.4). Catalysed by dihydrolipoyl dehydrogenase: lpdA2, lpdA1.

## Reaction sequence 2
1. (S)-Malate <=> Pyruvate + CO2. (S)-Malate + NADP+ <=> Pyruvate + CO2 + NADPH + H+ (R00216, EC 1.1.1.40). Catalysed by malate dehydrogenase (oxaloacetate-decarboxylating)(NADP+): maeB (RvVAT039_30130).
2. Pyruvate <=> Phosphoenolpyruvate. ATP + Pyruvate + Orthophosphate <=> AMP + Phosphoenolpyruvate + Diphosphate (R00206, EC 2.7.9.1). Catalysed by pyruvate, orthophosphate dikinase: ppdK (RvVAT039_24380).

## Further reactions
* Oxaloacetate <=> (S)-Malate. (S)-Malate + NAD+ <=> Oxaloacetate + NADH + H+ (R00342, EC 1.1.1.37). Catalysed by malate dehydrogenase: mdh (RvVAT039_14520).
* Phosphoenolpyruvate => Pyruvate. ATP + Pyruvate <=> ADP + Phosphoenolpyruvate (R00200, EC 2.7.1.40). Catalysed by pyruvate kinase: RvVAT039_10070, RvVAT039_13060, pyk (RvVAT039_25120), RvVAT039_pl08860.
* Acetate <=> Acetyl adenylate. ATP + Acetate <=> Diphosphate + Acetyl adenylate (R00316, EC 6.2.1.1). Catalysed by acetyl-CoA synthetase: RvVAT039_13340, acsA (RvVAT039_16500), RvVAT039_pl03230.
* Acetyl adenylate <=> Acetyl-CoA. Acetyl adenylate + CoA <=> AMP + Acetyl-CoA (R00236, EC 6.2.1.1). Catalysed by acetyl-CoA synthetase: RvVAT039_13340, acsA, RvVAT039_pl03230.
* Acetyl-CoA => Acetoacetyl-CoA. 2 Acetyl-CoA <=> CoA + Acetoacetyl-CoA (R00238, EC 2.3.1.9). Catalysed by acetyl-CoA C-acetyltransferase: phbA (RvVAT039_16200), RvVAT039_21160, RvVAT039_pl00400.
* Acetyl-CoA => (S)-Malate. (S)-Malate + CoA <=> Acetyl-CoA + H2O + Glyoxylate (R00472, EC 2.3.3.9). Catalysed by malate synthase: glcB (RvVAT039_17130).
* Pyruvate => Oxaloacetate. ATP + Pyruvate + HCO3- <=> ADP + Orthophosphate + Oxaloacetate (R00344, EC 6.4.1.1). Catalysed by pyruvate carboxylase: pycA (RvVAT039_16480).
* Acetate <=> Acetyl-CoA. Succinyl-CoA + Acetate <=> Acetyl-CoA + Succinate (R10343, EC 2.8.3.18). Catalysed by succinyl-CoA:acetate CoA-transferase: RvVAT039_20730.
* Acetyl-CoA => Malonyl-CoA. ATP + Acetyl-CoA + HCO3- <=> ADP + Orthophosphate + Malonyl-CoA (R00742, EC 6.4.1.2). Catalysed by acetyl-CoA carboxylase, biotin carboxylase subunit: accC_2 (RvVAT039_29390), RvVAT039_41730, RvVAT039_pl02220; acetyl-CoA carboxylase carboxyl transferase subunit alpha: accA_2 (RvVAT039_13950); acetyl-CoA carboxylase carboxyl transferase subunit beta: accD_2 (RvVAT039_16860); acetyl-CoA carboxylase biotin carboxyl carrier protein: RvVAT039_41720; acetyl-CoA/propionyl-CoA/long-chain acyl-CoA carboxylase, biotin carboxylase, biotin carboxyl carrier protein: RvVAT039_41580.
* Acetyl-CoA => alpha-Isopropylmalate. alpha-Isopropylmalate + CoA <=> Acetyl-CoA + 3-Methyl-2-oxobutanoic acid + H2O (R01213, EC 2.3.3.13). Catalysed by 2-isopropylmalate synthase: leuA (RvVAT039_06200), leuA2 (RvVAT039_27170).
* (R)-Lactate => Pyruvate. (R)-Lactate + 2 Ferricytochrome c <=> Pyruvate + 2 Ferrocytochrome c + 2 H+ (R00197, EC 1.1.2.4). Catalysed by D-lactate dehydrogenase (cytochrome): RvVAT039_03020.
* Oxaloacetate <=> Phosphoenolpyruvate. ATP + Oxaloacetate <=> ADP + Phosphoenolpyruvate + CO2 (R00341, EC 4.1.1.49). Catalysed by phosphoenolpyruvate carboxykinase (ATP): pckA (RvVAT039_17020).
* Phosphoenolpyruvate => Pyruvate. Nucleoside triphosphate + Pyruvate <=> NDP + Phosphoenolpyruvate (R02320, EC 2.7.1.40). Catalysed by pyruvate kinase: RvVAT039_10070, RvVAT039_13060, pyk, RvVAT039_pl08860.
* (S)-Malate <=> Fumarate. (S)-Malate <=> Fumarate + H2O (R01082, EC 4.2.1.2). Catalysed by fumarate hydratase, class I: RvVAT039_31560; fumarate hydratase, class II: fumC (RvVAT039_31570).
* (S)-Malate <=> Oxaloacetate. (S)-Malate + FAD <=> Oxaloacetate + FADH2 (R01257, EC 1.1.5.4). Catalysed by malate dehydrogenase (quinone): mqo (RvVAT039_22650).
* (S)-Lactate => Pyruvate. (S)-Lactate + 2 Ferricytochrome c <=> Pyruvate + 2 Ferrocytochrome c + 2 H+ (R00196, EC 1.1.2.3). Catalysed by L-lactate dehydrogenase (cytochrome): lldD (RvVAT039_38160), lldA (RvVAT039_40840).
* (S)-Lactate <=> Pyruvate. (S)-Lactate + NAD+ <=> Pyruvate + NADH + H+ (R00703, EC 1.1.1.27). Catalysed by L-lactate dehydrogenase: ldh (RvVAT039_14320).
* Ethanol <=> Acetaldehyde. Ethanol + NADP+ <=> Acetaldehyde + NADPH + H+ (R00746, EC 1.1.1.2). Catalysed by alcohol dehydrogenase (NADP+): adh (RvVAT039_07010).
* Acetaldehyde <=> Acetate. Acetaldehyde + NAD+ + H2O <=> Acetate + NADH + H+ (R00710, EC 1.2.1.3). Catalysed by aldehyde dehydrogenase (NAD+): RvVAT039_08640, RvVAT039_40130, RvVAT039_pl07130, RvVAT039_pl10670.
* Acetaldehyde <=> Acetate. Acetaldehyde + NADP+ + H2O <=> Acetate + NADPH + H+ (R00711, EC 1.2.1.-). Catalysed by aldehyde dehydrogenase: RvVAT039_05740.
* Ethanol <=> Acetaldehyde. Ethanol + NAD+ <=> Acetaldehyde + NADH + H+ (R00754, EC 1.1.1.1). Catalysed by S-(hydroxymethyl)glutathione dehydrogenase / alcohol dehydrogenase: adhC (RvVAT039_00110); alcohol dehydrogenase, propanol-preferring: adhP (RvVAT039_40940), RvVAT039_pl10680.
* (R)-S-Lactoylglutathione => (R)-Lactate. (R)-S-Lactoylglutathione + H2O <=> Glutathione + (R)-Lactate (R01736, EC 3.1.2.6). Catalysed by hydroxyacylglutathione hydrolase: RvVAT039_05540, gloB (RvVAT039_13790).
* (R)-Lactaldehyde <=> Methylglyoxal. (R)-Lactaldehyde + NAD+ <=> Methylglyoxal + NADH + H+ (R02527, EC 1.1.1.79). Catalysed by glyoxylate/hydroxypyruvate reductase: RvVAT039_18580, RvVAT039_41680.
* (R)-S-Lactoylglutathione <=> Methylglyoxal. (R)-S-Lactoylglutathione <=> Glutathione + Methylglyoxal (R02530, EC 4.4.1.5). Catalysed by lactoylglutathione lyase: gloA (RvVAT039_33170).

Name of this pathway: Pyruvate metabolism - Agrobacterium vitis VAT03-9
KEGG pathway avv00620
Class: Metabolism > Carbohydrate metabolism

## Modules complete in this genome
* Pyruvate oxidation, pyruvate => acetyl-CoA (M00307)
* CAM (Crassulacean acid metabolism), light (M00169)
